Guanine degradation in Cognatiyoonia koreensis

Class: Purine metabolism. Proteins placed by automatic annotation (unreviewed entries).

Sub-pathway: xanthine from guanine
Step 1 of 1: guanine deaminase (EC 3.5.4.3). Genes: SAMN04488515_1812 (A0A1I0QCP6)
  guanine + H2O + H(+) = xanthine + NH4(+) [RHEA:14665]
